Alanine and aspartate metabolism in Corynebacterium jeddahense JCB
Subsystem of AGORA2 Corynebacterium jeddahense JCB, a genome-scale metabolic model of Corynebacterium jeddahense JCB, version 2.01. It holds 8 reactions and 7 genes.

- L-alanine ⇌ D-alanine in the cytosol. Alanine Racemase (EC 5.1.1.1), encoded by TY08_RS04470.
- 2 D-alanine + ATP → ADP + D-Alanyl-D-alanine + H+ + phosphate in the cytosol. D-alanine--D-alanine ligase (EC 6.3.2.4), no gene assigned.
- D-alanine + FAD + H2O → FADH2 + Ammonium + Pyruvate in the cytosol. D-Amino acid dehydrogenase (EC 1.4.99.1), encoded by TY08_RS08360.
- L-asparagine + H2O → L-aspartate + Ammonium in the cytosol. L-Asparagine Amidohydrolase / Cyanoamino Acid Metabolism / Nitrogen Metabolism Ec:3.5.1.1 Ec:3.5.1.38, encoded by TY08_RS05585.
- L-aspartate + ATP + L-citrulline → AMP + N(omega)-(L-Arginino)succinate + H+ + Diphosphate in the cytosol. Argininosuccinate Synthase (EC 6.3.4.5), encoded by TY08_RS09520.
- N(omega)-(L-Arginino)succinate ⇌ L-arginine + Fumarate in the cytosol. Argininosuccinate Lyase (EC 4.3.2.1), encoded by TY08_RS09515.
- L-aspartate → Fumarate + Ammonium in the cytosol. L-aspartase (EC 4.3.1.1), encoded by TY08_RS03065.
- 2-Oxoglutarate + L-aspartate ⇌ L-glutamate + Oxaloacetate in the cytosol. Aspartate Transaminase (EC 2.6.1.1), encoded by TY08_RS03105.